# Phenylalanine, tyrosine and tryptophan biosynthesis - Coprobacter fastidiosus
KEGG pathway cfas00400
Organism: Coprobacter fastidiosus (Prokaryotes > Bacteria > Bacteroidota > Coprobacter)
Genes are placed on KEGG's reference pathway by orthology. The organism may not use every step.
Class: Metabolism > Amino acid metabolism

[Tryptophan biosynthesis, chorismate => tryptophan (module M00023, complete in this genome)]
(1) Chorismate => Anthranilate. Chorismate + Ammonia <=> Anthranilate + Pyruvate + H2O (R00985, EC 4.1.3.27). Catalysed by anthranilate synthase component I: Cfast33896_12440; anthranilate synthase component II: Cfast33896_12430. Alternatively: Chorismate + L-Glutamine <=> Anthranilate + Pyruvate + L-Glutamate (R00986, EC 4.1.3.27). Catalysed by anthranilate synthase component I: Cfast33896_12440; anthranilate synthase component II: Cfast33896_12430.
(2) Anthranilate <=> N-(5-Phospho-D-ribosyl)anthranilate. N-(5-Phospho-D-ribosyl)anthranilate + Diphosphate <=> Anthranilate + 5-Phospho-alpha-D-ribose 1-diphosphate (R01073, EC 2.4.2.18). Catalysed by anthranilate phosphoribosyltransferase: trpD (Cfast33896_12420).
(3) N-(5-Phospho-D-ribosyl)anthranilate <=> 1-(2-Carboxyphenylamino)-1-deoxy-D-ribulose 5-phosphate (R03509, EC 5.3.1.24). Catalysed by phosphoribosylanthranilate isomerase: Cfast33896_12400.
(4) 1-(2-Carboxyphenylamino)-1-deoxy-D-ribulose 5-phosphate <=> Indoleglycerol phosphate. 1-(2-Carboxyphenylamino)-1-deoxy-D-ribulose 5-phosphate <=> Indoleglycerol phosphate + CO2 + H2O (R03508, EC 4.1.1.48). Catalysed by indole-3-glycerol phosphate synthase: trpC (Cfast33896_12410).
(5) Indoleglycerol phosphate <=> L-Tryptophan. L-Serine + Indoleglycerol phosphate <=> L-Tryptophan + D-Glyceraldehyde 3-phosphate + H2O (R02722, EC 4.2.1.20). Catalysed by tryptophan synthase alpha chain: trpA (Cfast33896_12390); tryptophan synthase beta chain: trpB (Cfast33896_12450); tryptophan synthase beta chain: Cfast33896_02630.

[Shikimate pathway, phosphoenolpyruvate + erythrose-4P => chorismate (module M00022, partly present)]
(1) Phosphoenolpyruvate + D-Erythrose 4-phosphate => 2-Dehydro-3-deoxy-D-arabino-heptonate 7-phosphate. Reaction R01826. No gene is listed for this step.
(2) 2-Dehydro-3-deoxy-D-arabino-heptonate 7-phosphate => 3-Dehydroquinate. 2-Dehydro-3-deoxy-D-arabino-heptonate 7-phosphate <=> 3-Dehydroquinate + Orthophosphate (R03083, EC 4.2.3.4). Catalysed by 3-dehydroquinate synthase: aroB (Cfast33896_15370).
(3) 3-Dehydroquinate <=> 3-Dehydroshikimate. 3-Dehydroquinate <=> 3-Dehydroshikimate + H2O (R03084, EC 4.2.1.10). Catalysed by 3-dehydroquinate dehydratase II: aroQ (Cfast33896_17020).
(4) 3-Dehydroshikimate <=> Shikimate. Reaction R02413. No gene is listed for this step.
(5) Shikimate => Shikimate 3-phosphate. ATP + Shikimate <=> ADP + Shikimate 3-phosphate (R02412, EC 2.7.1.71). Catalysed by shikimate kinase: Cfast33896_17130.
(6) Shikimate 3-phosphate <=> 5-O-(1-Carboxyvinyl)-3-phosphoshikimate. Phosphoenolpyruvate + Shikimate 3-phosphate <=> Orthophosphate + 5-O-(1-Carboxyvinyl)-3-phosphoshikimate (R03460, EC 2.5.1.19). Catalysed by 3-phosphoshikimate 1-carboxyvinyltransferase: aroA (Cfast33896_13520).
(7) 5-O-(1-Carboxyvinyl)-3-phosphoshikimate => Chorismate. 5-O-(1-Carboxyvinyl)-3-phosphoshikimate <=> Chorismate + Orthophosphate (R01714, EC 4.2.3.5). Catalysed by chorismate synthase: aroC (Cfast33896_21800).

[Phenylalanine biosynthesis, chorismate => phenylpyruvate => phenylalanine (module M00024, partly present)]
(1) Chorismate <=> Prephenate (R01715, EC 5.4.99.5). Catalysed by chorismate mutase: Cfast33896_04470.
(2) Prephenate => Phenylpyruvate. Prephenate <=> Phenylpyruvate + H2O + CO2 (R01373, EC 4.2.1.51). Catalysed by prephenate dehydratase: Cfast33896_04450.
(3) Phenylpyruvate <=> L-Phenylalanine. L-Phenylalanine + 2-Oxoglutarate <=> Phenylpyruvate + L-Glutamate (R00694, EC 2.6.1.1, 2.6.1.9). Catalysed by aspartate aminotransferase: Cfast33896_04080, Cfast33896_22310; histidinol-phosphate aminotransferase: hisC (Cfast33896_09420).

[Further reactions]
3-(4-Hydroxyphenyl)pyruvate <=> L-Tyrosine. L-Tyrosine + 2-Oxoglutarate <=> 3-(4-Hydroxyphenyl)pyruvate + L-Glutamate (R00734, EC 2.6.1.1, 2.6.1.9). Catalysed by aspartate aminotransferase: Cfast33896_04080, Cfast33896_22310; histidinol-phosphate aminotransferase: hisC.
L-Arogenate => L-Phenylalanine. L-Arogenate <=> L-Phenylalanine + H2O + CO2 (R00691, EC 4.2.1.51). Catalysed by prephenate dehydratase: Cfast33896_04450.
Indoleglycerol phosphate <=> Indole. Indoleglycerol phosphate <=> Indole + D-Glyceraldehyde 3-phosphate (R02340, EC 4.2.1.20). Catalysed by tryptophan synthase alpha chain: trpA; tryptophan synthase beta chain: trpB; tryptophan synthase beta chain: Cfast33896_02630.
Indole => L-Tryptophan. L-Serine + Indole <=> L-Tryptophan + H2O (R00674, EC 4.2.1.20). Catalysed by tryptophan synthase alpha chain: trpA; tryptophan synthase beta chain: trpB; tryptophan synthase beta chain: Cfast33896_02630.

[Modules complete in this genome]
Tryptophan biosynthesis, chorismate => tryptophan (M00023)
